Organism: Olea europaea var. sylvestris
Source: Oeuropaea_sylvestrisCyc enzyme list, placed on PMN pathways by enzyme name (computationally predicted pathway/genome database)

Reaction steps:
1. α-linolenate + NADPH + dioxygen + H+ => (9Z,12Z)-15,16-epoxyoctadeca-9,12-dienoate + NADP+ + H2O (EC 1.14.13)
   enzyme: linolenate epoxidase, encoded by Oeu027976.1, Oeu015736.1, Oeu060260.1
2. (9Z,12Z)-15,16-epoxyoctadeca-9,12-dienoate + H2O => (9Z,12Z)-15,16-dihydroxyoctadeca-9,12-dienoate (EC 3.3.2.10)
   no enzyme is linked to this step in the database
3. α-linolenate + dioxygen + NADPH + H+ => (12Z,15Z)-9,10-epoxyoctadeca-12,15-dienoate + NADP+ + H2O (EC 1.14.13)
   enzyme: linolenate epoxidase, encoded by Oeu027976.1, Oeu015736.1, Oeu060260.1
4. (12Z,15Z)-9,10-epoxyoctadeca-12,15-dienoate + H2O => (12Z,15Z)-9,10-dihydroxyoctadeca-12,15-dienoate (EC 3.3.2.10)
   no enzyme is linked to this step in the database
5. α-linolenate + dioxygen + NADPH + H+ => (9Z,15Z)-12,13-epoxy-octadeca-9,15-dienoate + NADP+ + H2O (EC 1.14.13)
   enzyme: linolenate epoxidase, encoded by Oeu027976.1, Oeu015736.1, Oeu060260.1
6. (9Z,15Z)-12,13-epoxy-octadeca-9,15-dienoate + H2O => (9Z,15Z)-12,13-dihydroxyoctadeca-9,15-dienoate (EC 3.3.2.10)
   no enzyme is linked to this step in the database
7. a [glycerolipid]-linoleate + 2 ferrocytochrome b5 + dioxygen + 2 H+ => a [glycerolipid]-vernolate + 2 ferricytochrome b5 + H2O (EC 1.14.18)
   enzyme: linoleate 12-epoxygenase, encoded by Oeu027976.1, Oeu015736.1, Oeu060260.1
8. vernolate + NADPH + dioxygen + H+ => 9,10-12,13-diepoxyoctadecanoate + NADP+ + H2O (EC 1.14.13)
   enzyme: vernolate expoxidase, encoded by Oeu027976.1, Oeu015736.1, Oeu060260.1
9. vernolate + H2O => (9Z)-12,13-dihydroxyoctadeca-9-enoate (EC 3.3.2.10)
   no enzyme is linked to this step in the database
10. (9Z)-12,13-dihydroxyoctadeca-9-enoate + dioxygen + NADPH + H+ => (9Z)-12,13,17-trihydroxyoctadeca-9-enoate + NADP+ + H2O (EC 1.14.13)
   no enzyme is linked to this step in the database
11. oleate + NADPH + dioxygen + H+ => 9,10-epoxystearate + NADP+ + H2O (EC 1.14.13)
   enzyme: oleate epoxidase, encoded by Oeu027976.1, Oeu015736.1, Oeu060260.1

Genes (3): Oeu027976.1, Oeu015736.1, Oeu060260.1

This is the pathway poly-hydroxy fatty acids biosynthesis

Identifier: PWY-6710
Synonyms: free fatty acid epoxidation via a P450
Pathway class: Hydroxylated Fatty Acid Biosynthesis
Linked pathways: 9,10-epoxystearate -> cutin biosynthesis
Evidence in the reference record: experimental
References: PMID 19120447

Summary (from the reference record of this pathway):
An Arabidopsis cytochrome P450, CYP77A4, was shown to catalyze expoxidation of free fatty acids, the first one of its kind characterized in plants [PMID 19120447]. The epoxides can be further metabolized by epoxide hydrolases and fatty acid hydroxylases to diols and poly-hydroxy fatty acids. Some of the derived metabolites are cutin monomers, i.e. 18-hydroxy-9,10-epoxystearate (see cutin biosynthesis), some others have antifungal properties possibly involved in plant defense, i.e. 12,13,17-trihydroxyoctadeca-9-enoate.
